Cell division > cell cycle organisation > cell cycle control > CYCLIN-dependent protein kinase complex
Beta vulgaris subsp. vulgaris, MapMan bin assignment (MapMan store resource 534)

Identifier: 13.2.1.2
Parent bin: Cell division > cell cycle organisation > cell cycle control
Child terms with annotated genes: Cell division > cell cycle organisation > cell cycle control > CYCLIN-dependent protein kinase complex > catalytic component CDKA (1); Cell division > cell cycle organisation > cell cycle control > CYCLIN-dependent protein kinase complex > catalytic component CDKB (2); Cell division > cell cycle organisation > cell cycle control > CYCLIN-dependent protein kinase complex > catalytic component CDKC (4); Cell division > cell cycle organisation > cell cycle control > CYCLIN-dependent protein kinase complex > catalytic component CDKD (1); Cell division > cell cycle organisation > cell cycle control > CYCLIN-dependent protein kinase complex > catalytic component CDKE (1); Cell division > cell cycle organisation > cell cycle control > CYCLIN-dependent protein kinase complex > catalytic component CDKF (1); Cell division > cell cycle organisation > cell cycle control > CYCLIN-dependent protein kinase complex > catalytic component CDKG (3); Cell division > cell cycle organisation > cell cycle control > CYCLIN-dependent protein kinase complex > scaffolding component CKS (1)

Cell division > cell cycle organisation > cell cycle control > CYCLIN-dependent protein kinase complex > catalytic component CDKA (1):
- bv1_020320_gttr

Cell division > cell cycle organisation > cell cycle control > CYCLIN-dependent protein kinase complex > catalytic component CDKB (2):
- bv1_013800_omfh
- bv9_225480_kcss

Cell division > cell cycle organisation > cell cycle control > CYCLIN-dependent protein kinase complex > catalytic component CDKC (4):
bv6_142360_doog, bv4_074410_gdcm, bv6_135070_zhft, bv8_192040_ttuh

Cell division > cell cycle organisation > cell cycle control > CYCLIN-dependent protein kinase complex > catalytic component CDKD (1):
bv5_112070_reoj

Cell division > cell cycle organisation > cell cycle control > CYCLIN-dependent protein kinase complex > catalytic component CDKE (1):
bv4_078300_oxgy

Cell division > cell cycle organisation > cell cycle control > CYCLIN-dependent protein kinase complex > catalytic component CDKF (1):
bv8_196820_shcg

Cell division > cell cycle organisation > cell cycle control > CYCLIN-dependent protein kinase complex > catalytic component CDKG (3):
- bv4_078040_ouej
- bv5_110640_gugq
- bv6_151410_rtzw

Cell division > cell cycle organisation > cell cycle control > CYCLIN-dependent protein kinase complex > scaffolding component CKS (1):
- bv9_210460_fsmg
